folate polyglutamylation in Undaria pinnatifida
Subsystem of 16bestgem Undaria pinnatifida, a genome-scale metabolic model of Undaria pinnatifida. It holds 5 reactions and 18 genes.

1. FPGS
   a tetrahydrofolate + L-glutamate + ATP → a tetrahydrofolate + ADP + phosphate  (cytosol)
   Genes: (UNPIN0493CG0050) or (UNPIN0376CG0180) or (UNPIN0245CG0090) or (UNPIN0094CG0230 and UNPIN0094CG0220) or (UNPIN0206CG0170) or (UNPIN0005CG0180) or (UNPIN0094CG0230) or (UNPIN0094CG0220) or (UNPIN0004CG1010)

2. Formate:tetrahydrofolate ligase (ADP-forming)
   a tetrahydrofolate + ATP + formate → an N10-formyltetrahydrofolate + ADP + phosphate  (cytosol)
   Genes: (UNPIN0681CG0010) or (UNPIN0958CG0040) or (UNPIN0958CG0040 and UNPIN2076CG0020 and UNPIN0362CG0150) or (UNPIN0372CG0060) or (UNPIN2076CG0020)

3. FORMYLTHFGLUSYNTH-RXN
   an N10-formyltetrahydrofolate + L-glutamate + ATP → an N10-formyltetrahydrofolate + ADP + phosphate  (cytosol)
   Genes: (UNPIN0004CG1010) or (UNPIN0094CG0230 and UNPIN0094CG0220) or (UNPIN0206CG0170) or (UNPIN0245CG0090) or (UNPIN0376CG0180) or (UNPIN0493CG0050) or (UNPIN0094CG0230) or (UNPIN0094CG0220) or (UNPIN0005CG0180)

4. 5,10-Methylenetetrahydrofolate:glycine hydroxymethyltransferase
   L-serine + a tetrahydrofolate ⇌ glycine + a 5,10-methylenetetrahydrofolate + H2O  (cytosol)
   Genes: (UNPIN1848CG0010) or (UNPIN0123CG0060) or (UNPIN0134CG0200) or (UNPIN2982CG0010) or (UNPIN2982CG0010 and UNPIN1848CG0010) or (UNPIN0542CG0060)

5. RXN0-2921
   a 5,10-methylenetetrahydrofolate + L-glutamate + ATP → a 5,10-methylenetetrahydrofolate + ADP + phosphate  (cytosol)
   Genes: (UNPIN0376CG0180) or (UNPIN0245CG0090) or (UNPIN0094CG0230 and UNPIN0094CG0220) or (UNPIN0206CG0170) or (UNPIN0493CG0050) or (UNPIN0004CG1010) or (UNPIN0094CG0220) or (UNPIN0094CG0230) or (UNPIN0005CG0180)